Biosynthesis of secondary metabolites in Eremothecium sinecaudum (part 5 of 6)
Subsystem of ecModel_batch (Yeast-Species-GEMs, ec_Eremothecium_sinecaudum_GEM), a genome-scale metabolic model of Eremothecium sinecaudum. It holds 837 reactions and 247 genes.

581. B-hydroxyacyl-CoA dehydratase (trans-octadec-2-enoyl-CoA) (reversible) (r_2170_REV), EC 4.2.1.134
   H2O + trans-octadec-2-enoyl-CoA -> 3-hydroxyoctadecanoyl-CoA  (endoplasmic reticulum membrane)
   Genes: PHS1

582. B-hydroxyacyl-CoA dehydratase (trans-hexadec-2-enoyl-CoA) (reversible) (r_2169_REV), EC 4.2.1.134
   H2O + trans-hexadec-2-enoyl-CoA -> (S)-3-hydroxypalmitoyl-CoA  (endoplasmic reticulum membrane)
   Genes: PHS1

583. PS decarboxylase (1-16:0, 2-16:1), mitochondrial membrane (No1) (r_2464No1)
   H+ [mitochondrial membrane] + phosphatidyl-L-serine (1-16:0, 2-16:1) [mitochondrial membrane] + 0.0052083 prot_A0A109UXL7 [cytoplasm] -> carbon dioxide [mitochondrial membrane] + phosphatidylethanolamine (1-16:0, 2-16:1) [mitochondrial membrane]
   Genes: PSD1

584. PS decarboxylase (1-16:1, 2-16:1), mitochondrial membrane (No1) (r_2465No1)
   H+ [mitochondrial membrane] + phosphatidyl-L-serine (1-16:1, 2-16:1) [mitochondrial membrane] + 0.0052083 prot_A0A109UXL7 [cytoplasm] -> carbon dioxide [mitochondrial membrane] + phosphatidylethanolamine (1-16:1, 2-16:1) [mitochondrial membrane]
   Genes: PSD1

585. PS decarboxylase (1-18:0, 2-16:1), mitochondrial membrane (No1) (r_2466No1)
   H+ [mitochondrial membrane] + phosphatidyl-L-serine (1-18:0, 2-16:1) [mitochondrial membrane] + 0.0052083 prot_A0A109UXL7 [cytoplasm] -> carbon dioxide [mitochondrial membrane] + phosphatidylethanolamine (1-18:0, 2-16:1) [mitochondrial membrane]
   Genes: PSD1

586. PS decarboxylase (1-18:1, 2-16:1), mitochondrial membrane (No1) (r_2467No1)
   H+ [mitochondrial membrane] + phosphatidyl-L-serine (1-18:1, 2-16:1) [mitochondrial membrane] + 0.0052083 prot_A0A109UXL7 [cytoplasm] -> carbon dioxide [mitochondrial membrane] + phosphatidylethanolamine (1-18:1, 2-16:1) [mitochondrial membrane]
   Genes: PSD1

587. PS decarboxylase (1-16:0, 2-18:1), mitochondrial membrane (No1) (r_2468No1)
   H+ [mitochondrial membrane] + phosphatidyl-L-serine (1-16:0, 2-18:1) [mitochondrial membrane] + 0.0052083 prot_A0A109UXL7 [cytoplasm] -> carbon dioxide [mitochondrial membrane] + phosphatidylethanolamine (1-16:0, 2-18:1) [mitochondrial membrane]
   Genes: PSD1

588. PS decarboxylase (1-16:1, 2-18:1), mitochondrial membrane (No1) (r_2469No1)
   H+ [mitochondrial membrane] + phosphatidyl-L-serine (1-16:1, 2-18:1) [mitochondrial membrane] + 0.0052083 prot_A0A109UXL7 [cytoplasm] -> carbon dioxide [mitochondrial membrane] + phosphatidylethanolamine (1-16:1, 2-18:1) [mitochondrial membrane]
   Genes: PSD1

589. PS decarboxylase (1-18:0, 2-18:1), mitochondrial membrane (No1) (r_2470No1)
   H+ [mitochondrial membrane] + phosphatidyl-L-serine (1-18:0, 2-18:1) [mitochondrial membrane] + 0.0052083 prot_A0A109UXL7 [cytoplasm] -> carbon dioxide [mitochondrial membrane] + phosphatidylethanolamine (1-18:0, 2-18:1) [mitochondrial membrane]
   Genes: PSD1

590. PS decarboxylase (1-18:1, 2-18:1), mitochondrial membrane (No1) (r_2471No1)
   H+ [mitochondrial membrane] + phosphatidyl-L-serine (1-18:1, 2-18:1) [mitochondrial membrane] + 0.0052083 prot_A0A109UXL7 [cytoplasm] -> carbon dioxide [mitochondrial membrane] + phosphatidylethanolamine (1-18:1, 2-18:1) [mitochondrial membrane]
   Genes: PSD1

591. PS decarboxylase (1-16:0, 2-16:1), Golgi membrane (No1) (r_2472No1)
   phosphatidyl-L-serine (1-16:0, 2-16:1) [Golgi membrane] + H+ [Golgi membrane] + 0.0052083 prot_A0A0X8HWL3 [cytoplasm] -> carbon dioxide [Golgi membrane] + phosphatidylethanolamine (1-16:0, 2-16:1) [Golgi membrane]
   Genes: PSD2

592. PS decarboxylase (1-16:1, 2-16:1), Golgi membrane (No1) (r_2473No1)
   H+ [Golgi membrane] + phosphatidyl-L-serine (1-16:1, 2-16:1) [Golgi membrane] + 0.0052083 prot_A0A0X8HWL3 [cytoplasm] -> carbon dioxide [Golgi membrane] + phosphatidylethanolamine (1-16:1, 2-16:1) [Golgi membrane]
   Genes: PSD2

593. PS decarboxylase (1-18:0, 2-16:1), Golgi membrane (No1) (r_2474No1)
   H+ [Golgi membrane] + phosphatidyl-L-serine (1-18:0, 2-16:1) [Golgi membrane] + 0.0052083 prot_A0A0X8HWL3 [cytoplasm] -> carbon dioxide [Golgi membrane] + phosphatidylethanolamine (1-18:0, 2-16:1) [Golgi membrane]
   Genes: PSD2

594. PS decarboxylase (1-18:1, 2-16:1), Golgi membrane (No1) (r_2475No1)
   H+ [Golgi membrane] + phosphatidyl-L-serine (1-18:1, 2-16:1) [Golgi membrane] + 0.0052083 prot_A0A0X8HWL3 [cytoplasm] -> carbon dioxide [Golgi membrane] + phosphatidylethanolamine (1-18:1, 2-16:1) [Golgi membrane]
   Genes: PSD2

595. PS decarboxylase (1-16:0, 2-18:1), Golgi membrane (No1) (r_2476No1)
   H+ [Golgi membrane] + phosphatidyl-L-serine (1-16:0, 2-18:1) [Golgi membrane] + 0.0052083 prot_A0A0X8HWL3 [cytoplasm] -> carbon dioxide [Golgi membrane] + phosphatidylethanolamine (1-16:0, 2-18:1) [Golgi membrane]
   Genes: PSD2

596. PS decarboxylase (1-16:1, 2-18:1), Golgi membrane (No1) (r_2477No1)
   H+ [Golgi membrane] + phosphatidyl-L-serine (1-16:1, 2-18:1) [Golgi membrane] + 0.0052083 prot_A0A0X8HWL3 [cytoplasm] -> carbon dioxide [Golgi membrane] + phosphatidylethanolamine (1-16:1, 2-18:1) [Golgi membrane]
   Genes: PSD2

597. PS decarboxylase (1-18:0, 2-18:1), Golgi membrane (No1) (r_2478No1)
   H+ [Golgi membrane] + phosphatidyl-L-serine (1-18:0, 2-18:1) [Golgi membrane] + 0.0052083 prot_A0A0X8HWL3 [cytoplasm] -> carbon dioxide [Golgi membrane] + phosphatidylethanolamine (1-18:0, 2-18:1) [Golgi membrane]
   Genes: PSD2

598. PS decarboxylase (1-18:1, 2-18:1), Golgi membrane (No1) (r_2479No1)
   H+ [Golgi membrane] + phosphatidyl-L-serine (1-18:1, 2-18:1) [Golgi membrane] + 0.0052083 prot_A0A0X8HWL3 [cytoplasm] -> carbon dioxide [Golgi membrane] + phosphatidylethanolamine (1-18:1, 2-18:1) [Golgi membrane]
   Genes: PSD2

599. PS decarboxylase (1-16:0, 2-16:1), vacuolar membrane (No1) (r_2480No1)
   phosphatidyl-L-serine (1-16:0, 2-16:1) [vacuolar membrane] + H+ [vacuolar membrane] + 0.0052083 prot_A0A0X8HWL3 [cytoplasm] -> carbon dioxide [vacuolar membrane] + phosphatidylethanolamine (1-16:0, 2-16:1) [vacuolar membrane]
   Genes: PSD2

600. PS decarboxylase (1-16:1, 2-16:1), vacuolar membrane (No1) (r_2481No1)
   H+ [vacuolar membrane] + phosphatidyl-L-serine (1-16:1, 2-16:1) [vacuolar membrane] + 0.0052083 prot_A0A0X8HWL3 [cytoplasm] -> carbon dioxide [vacuolar membrane] + phosphatidylethanolamine (1-16:1, 2-16:1) [vacuolar membrane]
   Genes: PSD2

601. PS decarboxylase (1-18:0, 2-16:1), vacuolar membrane (No1) (r_2482No1)
   H+ [vacuolar membrane] + phosphatidyl-L-serine (1-18:0, 2-16:1) [vacuolar membrane] + 0.0052083 prot_A0A0X8HWL3 [cytoplasm] -> carbon dioxide [vacuolar membrane] + phosphatidylethanolamine (1-18:0, 2-16:1) [vacuolar membrane]
   Genes: PSD2

602. PS decarboxylase (1-18:1, 2-16:1), vacuolar membrane (No1) (r_2483No1)
   H+ [vacuolar membrane] + phosphatidyl-L-serine (1-18:1, 2-16:1) [vacuolar membrane] + 0.0052083 prot_A0A0X8HWL3 [cytoplasm] -> carbon dioxide [vacuolar membrane] + phosphatidylethanolamine (1-18:1, 2-16:1) [vacuolar membrane]
   Genes: PSD2

603. PS decarboxylase (1-16:0, 2-18:1), vacuolar membrane (No1) (r_2484No1)
   H+ [vacuolar membrane] + phosphatidyl-L-serine (1-16:0, 2-18:1) [vacuolar membrane] + 0.0052083 prot_A0A0X8HWL3 [cytoplasm] -> carbon dioxide [vacuolar membrane] + phosphatidylethanolamine (1-16:0, 2-18:1) [vacuolar membrane]
   Genes: PSD2

604. PS decarboxylase (1-16:1, 2-18:1), vacuolar membrane (No1) (r_2485No1)
   H+ [vacuolar membrane] + phosphatidyl-L-serine (1-16:1, 2-18:1) [vacuolar membrane] + 0.0052083 prot_A0A0X8HWL3 [cytoplasm] -> carbon dioxide [vacuolar membrane] + phosphatidylethanolamine (1-16:1, 2-18:1) [vacuolar membrane]
   Genes: PSD2

605. PS decarboxylase (1-18:0, 2-18:1), vacuolar membrane (No1) (r_2486No1)
   H+ [vacuolar membrane] + phosphatidyl-L-serine (1-18:0, 2-18:1) [vacuolar membrane] + 0.0052083 prot_A0A0X8HWL3 [cytoplasm] -> carbon dioxide [vacuolar membrane] + phosphatidylethanolamine (1-18:0, 2-18:1) [vacuolar membrane]
   Genes: PSD2

606. PS decarboxylase (1-18:1, 2-18:1), vacuolar membrane (No1) (r_2487No1)
   H+ [vacuolar membrane] + phosphatidyl-L-serine (1-18:1, 2-18:1) [vacuolar membrane] + 0.0052083 prot_A0A0X8HWL3 [cytoplasm] -> carbon dioxide [vacuolar membrane] + phosphatidylethanolamine (1-18:1, 2-18:1) [vacuolar membrane]
   Genes: PSD2

607. TAG lipase (1-16:0, 2-16:1, 3-16:0), lipid particle (arm) (arm_r_3264)
   triglyceride (1-16:0, 2-16:1, 3-16:0) + H2O -> pmet_r_3264  (lipid particle)
   Genes: LDH1 or TGL4 or TGL3 or TGL5 or ATG15

608. TAG lipase (1-16:0, 2-16:1, 3-16:0), lipid particle (No1) (r_3264No1)
   pmet_r_3264 [lipid particle] + 4.3862e-09 prot_A0A120K287 [cytoplasm] -> H+ [lipid particle] + palmitate [lipid particle] + diglyceride (1-16:0, 2-16:1) [lipid particle]
   Genes: LDH1

609. TAG lipase (1-16:0, 2-16:1, 3-16:0), lipid particle (No2) (r_3264No2)
   4.3862e-09 prot_A0A0X8HT89 [cytoplasm] + pmet_r_3264 [lipid particle] -> H+ [lipid particle] + palmitate [lipid particle] + diglyceride (1-16:0, 2-16:1) [lipid particle]
   Genes: TGL4

610. TAG lipase (1-16:0, 2-16:1, 3-16:0), lipid particle (No3) (r_3264No3)
   pmet_r_3264 [lipid particle] + 4.3862e-09 prot_A0A0X8HV47 [cytoplasm] -> H+ [lipid particle] + palmitate [lipid particle] + diglyceride (1-16:0, 2-16:1) [lipid particle]
   Genes: TGL3

611. TAG lipase (1-16:0, 2-16:1, 3-16:0), lipid particle (No4) (r_3264No4)
   pmet_r_3264 [lipid particle] + 4.3862e-09 prot_A0A109V0K4 [cytoplasm] -> H+ [lipid particle] + palmitate [lipid particle] + diglyceride (1-16:0, 2-16:1) [lipid particle]
   Genes: ATG15

612. TAG lipase (1-16:0, 2-16:1, 3-16:1), lipid particle (arm) (arm_r_3265)
   triglyceride (1-16:0, 2-16:1, 3-16:1) + H2O -> pmet_r_3265  (lipid particle)
   Genes: LDH1 or TGL4 or TGL3 or TGL5

613. TAG lipase (1-16:0, 2-16:1, 3-16:1), lipid particle (No1) (r_3265No1)
   4.3862e-09 prot_A0A120K287 [cytoplasm] + pmet_r_3265 [lipid particle] -> H+ [lipid particle] + palmitoleate [lipid particle] + diglyceride (1-16:0, 2-16:1) [lipid particle]
   Genes: LDH1

614. TAG lipase (1-16:0, 2-16:1, 3-16:1), lipid particle (No2) (r_3265No2)
   4.3862e-09 prot_A0A0X8HT89 [cytoplasm] + pmet_r_3265 [lipid particle] -> H+ [lipid particle] + palmitoleate [lipid particle] + diglyceride (1-16:0, 2-16:1) [lipid particle]
   Genes: TGL4

615. TAG lipase (1-16:0, 2-16:1, 3-16:1), lipid particle (No3) (r_3265No3)
   4.3862e-09 prot_A0A0X8HV47 [cytoplasm] + pmet_r_3265 [lipid particle] -> H+ [lipid particle] + palmitoleate [lipid particle] + diglyceride (1-16:0, 2-16:1) [lipid particle]
   Genes: TGL3

616. TAG lipase (1-16:0, 2-16:1, 3-18:0), lipid particle (arm) (arm_r_3266)
   triglyceride (1-16:0, 2-16:1, 3-18:0) + H2O -> pmet_r_3266  (lipid particle)
   Genes: LDH1 or TGL4 or TGL3 or TGL5

617. TAG lipase (1-16:0, 2-16:1, 3-18:0), lipid particle (No1) (r_3266No1)
   4.3862e-09 prot_A0A120K287 [cytoplasm] + pmet_r_3266 [lipid particle] -> H+ [lipid particle] + stearate [lipid particle] + diglyceride (1-16:0, 2-16:1) [lipid particle]
   Genes: LDH1

618. TAG lipase (1-16:0, 2-16:1, 3-18:0), lipid particle (No2) (r_3266No2)
   4.3862e-09 prot_A0A0X8HT89 [cytoplasm] + pmet_r_3266 [lipid particle] -> H+ [lipid particle] + stearate [lipid particle] + diglyceride (1-16:0, 2-16:1) [lipid particle]
   Genes: TGL4

619. TAG lipase (1-16:0, 2-16:1, 3-18:0), lipid particle (No3) (r_3266No3)
   4.3862e-09 prot_A0A0X8HV47 [cytoplasm] + pmet_r_3266 [lipid particle] -> H+ [lipid particle] + stearate [lipid particle] + diglyceride (1-16:0, 2-16:1) [lipid particle]
   Genes: TGL3

620. TAG lipase (1-16:0, 2-16:1, 3-18:1), lipid particle (arm) (arm_r_3267)
   triglyceride (1-16:0, 2-16:1, 3-18:1) + H2O -> pmet_r_3267  (lipid particle)
   Genes: LDH1 or TGL4 or TGL3 or TGL5

621. TAG lipase (1-16:0, 2-16:1, 3-18:1), lipid particle (No1) (r_3267No1)
   4.3862e-09 prot_A0A120K287 [cytoplasm] + pmet_r_3267 [lipid particle] -> H+ [lipid particle] + oleate [lipid particle] + diglyceride (1-16:0, 2-16:1) [lipid particle]
   Genes: LDH1

622. TAG lipase (1-16:0, 2-16:1, 3-18:1), lipid particle (No2) (r_3267No2)
   4.3862e-09 prot_A0A0X8HT89 [cytoplasm] + pmet_r_3267 [lipid particle] -> H+ [lipid particle] + oleate [lipid particle] + diglyceride (1-16:0, 2-16:1) [lipid particle]
   Genes: TGL4

623. TAG lipase (1-16:0, 2-16:1, 3-18:1), lipid particle (No3) (r_3267No3)
   4.3862e-09 prot_A0A0X8HV47 [cytoplasm] + pmet_r_3267 [lipid particle] -> H+ [lipid particle] + oleate [lipid particle] + diglyceride (1-16:0, 2-16:1) [lipid particle]
   Genes: TGL3

624. TAG lipase (1-16:1, 2-16:1, 3-16:0), lipid particle (arm) (arm_r_3268)
   triglyceride (1-16:1, 2-16:1, 3-16:0) + H2O -> pmet_r_3268  (lipid particle)
   Genes: LDH1 or TGL4 or TGL3 or TGL5

625. TAG lipase (1-16:1, 2-16:1, 3-16:0), lipid particle (No1) (r_3268No1)
   4.3862e-09 prot_A0A120K287 [cytoplasm] + pmet_r_3268 [lipid particle] -> H+ [lipid particle] + palmitate [lipid particle] + diglyceride (1-16:1, 2-16:1) [lipid particle]
   Genes: LDH1

626. TAG lipase (1-16:1, 2-16:1, 3-16:0), lipid particle (No2) (r_3268No2)
   4.3862e-09 prot_A0A0X8HT89 [cytoplasm] + pmet_r_3268 [lipid particle] -> H+ [lipid particle] + palmitate [lipid particle] + diglyceride (1-16:1, 2-16:1) [lipid particle]
   Genes: TGL4

627. TAG lipase (1-16:1, 2-16:1, 3-16:0), lipid particle (No3) (r_3268No3)
   4.3862e-09 prot_A0A0X8HV47 [cytoplasm] + pmet_r_3268 [lipid particle] -> H+ [lipid particle] + palmitate [lipid particle] + diglyceride (1-16:1, 2-16:1) [lipid particle]
   Genes: TGL3

628. TAG lipase (1-16:1, 2-16:1, 3-16:1), lipid particle (arm) (arm_r_3269)
   triglyceride (1-16:1, 2-16:1, 3-16:1) + H2O -> pmet_r_3269  (lipid particle)
   Genes: LDH1 or TGL4 or TGL3 or TGL5

629. TAG lipase (1-16:1, 2-16:1, 3-16:1), lipid particle (No1) (r_3269No1)
   4.3862e-09 prot_A0A120K287 [cytoplasm] + pmet_r_3269 [lipid particle] -> H+ [lipid particle] + palmitoleate [lipid particle] + diglyceride (1-16:1, 2-16:1) [lipid particle]
   Genes: LDH1

630. TAG lipase (1-16:1, 2-16:1, 3-16:1), lipid particle (No2) (r_3269No2)
   4.3862e-09 prot_A0A0X8HT89 [cytoplasm] + pmet_r_3269 [lipid particle] -> H+ [lipid particle] + palmitoleate [lipid particle] + diglyceride (1-16:1, 2-16:1) [lipid particle]
   Genes: TGL4

631. TAG lipase (1-16:1, 2-16:1, 3-16:1), lipid particle (No3) (r_3269No3)
   4.3862e-09 prot_A0A0X8HV47 [cytoplasm] + pmet_r_3269 [lipid particle] -> H+ [lipid particle] + palmitoleate [lipid particle] + diglyceride (1-16:1, 2-16:1) [lipid particle]
   Genes: TGL3

632. TAG lipase (1-16:1, 2-16:1, 3-18:0), lipid particle (arm) (arm_r_3270)
   triglyceride (1-16:1, 2-16:1, 3-18:0) + H2O -> pmet_r_3270  (lipid particle)
   Genes: LDH1 or TGL4 or TGL3 or TGL5

633. TAG lipase (1-16:1, 2-16:1, 3-18:0), lipid particle (No1) (r_3270No1)
   4.3862e-09 prot_A0A120K287 [cytoplasm] + pmet_r_3270 [lipid particle] -> H+ [lipid particle] + stearate [lipid particle] + diglyceride (1-16:1, 2-16:1) [lipid particle]
   Genes: LDH1

634. TAG lipase (1-16:1, 2-16:1, 3-18:0), lipid particle (No2) (r_3270No2)
   4.3862e-09 prot_A0A0X8HT89 [cytoplasm] + pmet_r_3270 [lipid particle] -> H+ [lipid particle] + stearate [lipid particle] + diglyceride (1-16:1, 2-16:1) [lipid particle]
   Genes: TGL4

635. TAG lipase (1-16:1, 2-16:1, 3-18:0), lipid particle (No3) (r_3270No3)
   4.3862e-09 prot_A0A0X8HV47 [cytoplasm] + pmet_r_3270 [lipid particle] -> H+ [lipid particle] + stearate [lipid particle] + diglyceride (1-16:1, 2-16:1) [lipid particle]
   Genes: TGL3

636. TAG lipase (1-16:1, 2-16:1, 3-18:1), lipid particle (arm) (arm_r_3271)
   triglyceride (1-16:1, 2-16:1, 3-18:1) + H2O -> pmet_r_3271  (lipid particle)
   Genes: LDH1 or TGL4 or TGL3 or TGL5

637. TAG lipase (1-16:1, 2-16:1, 3-18:1), lipid particle (No1) (r_3271No1)
   4.3862e-09 prot_A0A120K287 [cytoplasm] + pmet_r_3271 [lipid particle] -> H+ [lipid particle] + oleate [lipid particle] + diglyceride (1-16:1, 2-16:1) [lipid particle]
   Genes: LDH1

638. TAG lipase (1-16:1, 2-16:1, 3-18:1), lipid particle (No2) (r_3271No2)
   4.3862e-09 prot_A0A0X8HT89 [cytoplasm] + pmet_r_3271 [lipid particle] -> H+ [lipid particle] + oleate [lipid particle] + diglyceride (1-16:1, 2-16:1) [lipid particle]
   Genes: TGL4

639. TAG lipase (1-16:1, 2-16:1, 3-18:1), lipid particle (No3) (r_3271No3)
   4.3862e-09 prot_A0A0X8HV47 [cytoplasm] + pmet_r_3271 [lipid particle] -> H+ [lipid particle] + oleate [lipid particle] + diglyceride (1-16:1, 2-16:1) [lipid particle]
   Genes: TGL3

640. TAG lipase (1-18:0, 2-16:1, 3-16:0), lipid particle (arm) (arm_r_3272)
   triglyceride (1-18:0, 2-16:1, 3-16:0) + H2O -> pmet_r_3272  (lipid particle)
   Genes: LDH1 or TGL4 or TGL3 or TGL5

641. TAG lipase (1-18:0, 2-16:1, 3-16:0), lipid particle (No1) (r_3272No1)
   4.3862e-09 prot_A0A120K287 [cytoplasm] + pmet_r_3272 [lipid particle] -> H+ [lipid particle] + palmitate [lipid particle] + diglyceride (1-18:0, 2-16:1) [lipid particle]
   Genes: LDH1

642. TAG lipase (1-18:0, 2-16:1, 3-16:0), lipid particle (No2) (r_3272No2)
   4.3862e-09 prot_A0A0X8HT89 [cytoplasm] + pmet_r_3272 [lipid particle] -> H+ [lipid particle] + palmitate [lipid particle] + diglyceride (1-18:0, 2-16:1) [lipid particle]
   Genes: TGL4

643. TAG lipase (1-18:0, 2-16:1, 3-16:0), lipid particle (No3) (r_3272No3)
   4.3862e-09 prot_A0A0X8HV47 [cytoplasm] + pmet_r_3272 [lipid particle] -> H+ [lipid particle] + palmitate [lipid particle] + diglyceride (1-18:0, 2-16:1) [lipid particle]
   Genes: TGL3

644. TAG lipase (1-18:0, 2-16:1, 3-16:1), lipid particle (arm) (arm_r_3273)
   triglyceride (1-18:0, 2-16:1, 3-16:1) + H2O -> pmet_r_3273  (lipid particle)
   Genes: LDH1 or TGL4 or TGL3 or TGL5

645. TAG lipase (1-18:0, 2-16:1, 3-16:1), lipid particle (No1) (r_3273No1)
   4.3862e-09 prot_A0A120K287 [cytoplasm] + pmet_r_3273 [lipid particle] -> H+ [lipid particle] + palmitoleate [lipid particle] + diglyceride (1-18:0, 2-16:1) [lipid particle]
   Genes: LDH1

646. TAG lipase (1-18:0, 2-16:1, 3-16:1), lipid particle (No2) (r_3273No2)
   4.3862e-09 prot_A0A0X8HT89 [cytoplasm] + pmet_r_3273 [lipid particle] -> H+ [lipid particle] + palmitoleate [lipid particle] + diglyceride (1-18:0, 2-16:1) [lipid particle]
   Genes: TGL4

647. TAG lipase (1-18:0, 2-16:1, 3-16:1), lipid particle (No3) (r_3273No3)
   4.3862e-09 prot_A0A0X8HV47 [cytoplasm] + pmet_r_3273 [lipid particle] -> H+ [lipid particle] + palmitoleate [lipid particle] + diglyceride (1-18:0, 2-16:1) [lipid particle]
   Genes: TGL3

648. TAG lipase (1-18:0, 2-16:1, 3-18:0), lipid particle (arm) (arm_r_3274)
   triglyceride (1-18:0, 2-16:1, 3-18:0) + H2O -> pmet_r_3274  (lipid particle)
   Genes: LDH1 or TGL4 or TGL3 or TGL5

649. TAG lipase (1-18:0, 2-16:1, 3-18:0), lipid particle (No1) (r_3274No1)
   4.3862e-09 prot_A0A120K287 [cytoplasm] + pmet_r_3274 [lipid particle] -> H+ [lipid particle] + stearate [lipid particle] + diglyceride (1-18:0, 2-16:1) [lipid particle]
   Genes: LDH1

650. TAG lipase (1-18:0, 2-16:1, 3-18:0), lipid particle (No2) (r_3274No2)
   4.3862e-09 prot_A0A0X8HT89 [cytoplasm] + pmet_r_3274 [lipid particle] -> H+ [lipid particle] + stearate [lipid particle] + diglyceride (1-18:0, 2-16:1) [lipid particle]
   Genes: TGL4

651. TAG lipase (1-18:0, 2-16:1, 3-18:0), lipid particle (No3) (r_3274No3)
   4.3862e-09 prot_A0A0X8HV47 [cytoplasm] + pmet_r_3274 [lipid particle] -> H+ [lipid particle] + stearate [lipid particle] + diglyceride (1-18:0, 2-16:1) [lipid particle]
   Genes: TGL3

652. TAG lipase (1-18:0, 2-16:1, 3-18:1), lipid particle (arm) (arm_r_3275)
   triglyceride (1-18:0, 2-16:1, 3-18:1) + H2O -> pmet_r_3275  (lipid particle)
   Genes: LDH1 or TGL4 or TGL3 or TGL5

653. TAG lipase (1-18:0, 2-16:1, 3-18:1), lipid particle (No1) (r_3275No1)
   4.3862e-09 prot_A0A120K287 [cytoplasm] + pmet_r_3275 [lipid particle] -> H+ [lipid particle] + oleate [lipid particle] + diglyceride (1-18:0, 2-16:1) [lipid particle]
   Genes: LDH1

654. TAG lipase (1-18:0, 2-16:1, 3-18:1), lipid particle (No2) (r_3275No2)
   4.3862e-09 prot_A0A0X8HT89 [cytoplasm] + pmet_r_3275 [lipid particle] -> H+ [lipid particle] + oleate [lipid particle] + diglyceride (1-18:0, 2-16:1) [lipid particle]
   Genes: TGL4

655. TAG lipase (1-18:0, 2-16:1, 3-18:1), lipid particle (No3) (r_3275No3)
   4.3862e-09 prot_A0A0X8HV47 [cytoplasm] + pmet_r_3275 [lipid particle] -> H+ [lipid particle] + oleate [lipid particle] + diglyceride (1-18:0, 2-16:1) [lipid particle]
   Genes: TGL3

656. TAG lipase (1-18:1, 2-16:1, 3-16:0), lipid particle (arm) (arm_r_3276)
   triglyceride (1-18:1, 2-16:1, 3-16:0) + H2O -> pmet_r_3276  (lipid particle)
   Genes: LDH1 or TGL4 or TGL3 or TGL5

657. TAG lipase (1-18:1, 2-16:1, 3-16:0), lipid particle (No1) (r_3276No1)
   4.3862e-09 prot_A0A120K287 [cytoplasm] + pmet_r_3276 [lipid particle] -> H+ [lipid particle] + palmitate [lipid particle] + diglyceride (1-18:1, 2-16:1) [lipid particle]
   Genes: LDH1

658. TAG lipase (1-18:1, 2-16:1, 3-16:0), lipid particle (No2) (r_3276No2)
   4.3862e-09 prot_A0A0X8HT89 [cytoplasm] + pmet_r_3276 [lipid particle] -> H+ [lipid particle] + palmitate [lipid particle] + diglyceride (1-18:1, 2-16:1) [lipid particle]
   Genes: TGL4

659. TAG lipase (1-18:1, 2-16:1, 3-16:0), lipid particle (No3) (r_3276No3)
   4.3862e-09 prot_A0A0X8HV47 [cytoplasm] + pmet_r_3276 [lipid particle] -> H+ [lipid particle] + palmitate [lipid particle] + diglyceride (1-18:1, 2-16:1) [lipid particle]
   Genes: TGL3

660. TAG lipase (1-18:1, 2-16:1, 3-16:1), lipid particle (arm) (arm_r_3277)
   triglyceride (1-18:1, 2-16:1, 3-16:1) + H2O -> pmet_r_3277  (lipid particle)
   Genes: LDH1 or TGL4 or TGL3 or TGL5

661. TAG lipase (1-18:1, 2-16:1, 3-16:1), lipid particle (No1) (r_3277No1)
   4.3862e-09 prot_A0A120K287 [cytoplasm] + pmet_r_3277 [lipid particle] -> H+ [lipid particle] + palmitoleate [lipid particle] + diglyceride (1-18:1, 2-16:1) [lipid particle]
   Genes: LDH1

662. TAG lipase (1-18:1, 2-16:1, 3-16:1), lipid particle (No2) (r_3277No2)
   4.3862e-09 prot_A0A0X8HT89 [cytoplasm] + pmet_r_3277 [lipid particle] -> H+ [lipid particle] + palmitoleate [lipid particle] + diglyceride (1-18:1, 2-16:1) [lipid particle]
   Genes: TGL4

663. TAG lipase (1-18:1, 2-16:1, 3-16:1), lipid particle (No3) (r_3277No3)
   4.3862e-09 prot_A0A0X8HV47 [cytoplasm] + pmet_r_3277 [lipid particle] -> H+ [lipid particle] + palmitoleate [lipid particle] + diglyceride (1-18:1, 2-16:1) [lipid particle]
   Genes: TGL3

664. TAG lipase (1-18:1, 2-16:1, 3-18:0), lipid particle (arm) (arm_r_3278)
   triglyceride (1-18:1, 2-16:1, 3-18:0) + H2O -> pmet_r_3278  (lipid particle)
   Genes: LDH1 or TGL4 or TGL3 or TGL5

665. TAG lipase (1-18:1, 2-16:1, 3-18:0), lipid particle (No1) (r_3278No1)
   4.3862e-09 prot_A0A120K287 [cytoplasm] + pmet_r_3278 [lipid particle] -> H+ [lipid particle] + stearate [lipid particle] + diglyceride (1-18:1, 2-16:1) [lipid particle]
   Genes: LDH1

666. TAG lipase (1-18:1, 2-16:1, 3-18:0), lipid particle (No2) (r_3278No2)
   4.3862e-09 prot_A0A0X8HT89 [cytoplasm] + pmet_r_3278 [lipid particle] -> H+ [lipid particle] + stearate [lipid particle] + diglyceride (1-18:1, 2-16:1) [lipid particle]
   Genes: TGL4

667. TAG lipase (1-18:1, 2-16:1, 3-18:0), lipid particle (No3) (r_3278No3)
   4.3862e-09 prot_A0A0X8HV47 [cytoplasm] + pmet_r_3278 [lipid particle] -> H+ [lipid particle] + stearate [lipid particle] + diglyceride (1-18:1, 2-16:1) [lipid particle]
   Genes: TGL3

668. TAG lipase (1-18:1, 2-16:1, 3-18:1), lipid particle (arm) (arm_r_3279)
   triglyceride (1-18:1, 2-16:1, 3-18:1) + H2O -> pmet_r_3279  (lipid particle)
   Genes: LDH1 or TGL4 or TGL3 or TGL5

669. TAG lipase (1-18:1, 2-16:1, 3-18:1), lipid particle (No1) (r_3279No1)
   4.3862e-09 prot_A0A120K287 [cytoplasm] + pmet_r_3279 [lipid particle] -> H+ [lipid particle] + oleate [lipid particle] + diglyceride (1-18:1, 2-16:1) [lipid particle]
   Genes: LDH1

670. TAG lipase (1-18:1, 2-16:1, 3-18:1), lipid particle (No2) (r_3279No2)
   4.3862e-09 prot_A0A0X8HT89 [cytoplasm] + pmet_r_3279 [lipid particle] -> H+ [lipid particle] + oleate [lipid particle] + diglyceride (1-18:1, 2-16:1) [lipid particle]
   Genes: TGL4

671. TAG lipase (1-18:1, 2-16:1, 3-18:1), lipid particle (No3) (r_3279No3)
   4.3862e-09 prot_A0A0X8HV47 [cytoplasm] + pmet_r_3279 [lipid particle] -> H+ [lipid particle] + oleate [lipid particle] + diglyceride (1-18:1, 2-16:1) [lipid particle]
   Genes: TGL3

672. TAG lipase (1-16:0, 2-18:1, 3-16:0), lipid particle (arm) (arm_r_3280)
   triglyceride (1-16:0, 2-18:1, 3-16:0) + H2O -> pmet_r_3280  (lipid particle)
   Genes: LDH1 or TGL4 or TGL3 or TGL5

673. TAG lipase (1-16:0, 2-18:1, 3-16:0), lipid particle (No1) (r_3280No1)
   4.3862e-09 prot_A0A120K287 [cytoplasm] + pmet_r_3280 [lipid particle] -> H+ [lipid particle] + palmitate [lipid particle] + diglyceride (1-16:0, 2-18:1) [lipid particle]
   Genes: LDH1

674. TAG lipase (1-16:0, 2-18:1, 3-16:0), lipid particle (No2) (r_3280No2)
   4.3862e-09 prot_A0A0X8HT89 [cytoplasm] + pmet_r_3280 [lipid particle] -> H+ [lipid particle] + palmitate [lipid particle] + diglyceride (1-16:0, 2-18:1) [lipid particle]
   Genes: TGL4

675. TAG lipase (1-16:0, 2-18:1, 3-16:0), lipid particle (No3) (r_3280No3)
   4.3862e-09 prot_A0A0X8HV47 [cytoplasm] + pmet_r_3280 [lipid particle] -> H+ [lipid particle] + palmitate [lipid particle] + diglyceride (1-16:0, 2-18:1) [lipid particle]
   Genes: TGL3

676. TAG lipase (1-16:0, 2-18:1, 3-16:1), lipid particle (arm) (arm_r_3281)
   triglyceride (1-16:0, 2-18:1, 3-16:1) + H2O -> pmet_r_3281  (lipid particle)
   Genes: LDH1 or TGL4 or TGL3 or TGL5

677. TAG lipase (1-16:0, 2-18:1, 3-16:1), lipid particle (No1) (r_3281No1)
   4.3862e-09 prot_A0A120K287 [cytoplasm] + pmet_r_3281 [lipid particle] -> H+ [lipid particle] + palmitoleate [lipid particle] + diglyceride (1-16:0, 2-18:1) [lipid particle]
   Genes: LDH1

678. TAG lipase (1-16:0, 2-18:1, 3-16:1), lipid particle (No2) (r_3281No2)
   4.3862e-09 prot_A0A0X8HT89 [cytoplasm] + pmet_r_3281 [lipid particle] -> H+ [lipid particle] + palmitoleate [lipid particle] + diglyceride (1-16:0, 2-18:1) [lipid particle]
   Genes: TGL4

679. TAG lipase (1-16:0, 2-18:1, 3-16:1), lipid particle (No3) (r_3281No3)
   4.3862e-09 prot_A0A0X8HV47 [cytoplasm] + pmet_r_3281 [lipid particle] -> H+ [lipid particle] + palmitoleate [lipid particle] + diglyceride (1-16:0, 2-18:1) [lipid particle]
   Genes: TGL3

680. TAG lipase (1-16:0, 2-18:1, 3-18:0), lipid particle (arm) (arm_r_3282)
   triglyceride (1-16:0, 2-18:1, 3-18:0) + H2O -> pmet_r_3282  (lipid particle)
   Genes: LDH1 or TGL4 or TGL3 or TGL5

681. TAG lipase (1-16:0, 2-18:1, 3-18:0), lipid particle (No1) (r_3282No1)
   4.3862e-09 prot_A0A120K287 [cytoplasm] + pmet_r_3282 [lipid particle] -> H+ [lipid particle] + stearate [lipid particle] + diglyceride (1-16:0, 2-18:1) [lipid particle]
   Genes: LDH1

682. TAG lipase (1-16:0, 2-18:1, 3-18:0), lipid particle (No2) (r_3282No2)
   4.3862e-09 prot_A0A0X8HT89 [cytoplasm] + pmet_r_3282 [lipid particle] -> H+ [lipid particle] + stearate [lipid particle] + diglyceride (1-16:0, 2-18:1) [lipid particle]
   Genes: TGL4

683. TAG lipase (1-16:0, 2-18:1, 3-18:0), lipid particle (No3) (r_3282No3)
   4.3862e-09 prot_A0A0X8HV47 [cytoplasm] + pmet_r_3282 [lipid particle] -> H+ [lipid particle] + stearate [lipid particle] + diglyceride (1-16:0, 2-18:1) [lipid particle]
   Genes: TGL3

684. TAG lipase (1-16:0, 2-18:1, 3-18:1), lipid particle (arm) (arm_r_3283)
   triglyceride (1-16:0, 2-18:1, 3-18:1) + H2O -> pmet_r_3283  (lipid particle)
   Genes: LDH1 or TGL4 or TGL3 or TGL5

685. TAG lipase (1-16:0, 2-18:1, 3-18:1), lipid particle (No1) (r_3283No1)
   4.3862e-09 prot_A0A120K287 [cytoplasm] + pmet_r_3283 [lipid particle] -> H+ [lipid particle] + oleate [lipid particle] + diglyceride (1-16:0, 2-18:1) [lipid particle]
   Genes: LDH1

686. TAG lipase (1-16:0, 2-18:1, 3-18:1), lipid particle (No2) (r_3283No2)
   4.3862e-09 prot_A0A0X8HT89 [cytoplasm] + pmet_r_3283 [lipid particle] -> H+ [lipid particle] + oleate [lipid particle] + diglyceride (1-16:0, 2-18:1) [lipid particle]
   Genes: TGL4

687. TAG lipase (1-16:0, 2-18:1, 3-18:1), lipid particle (No3) (r_3283No3)
   4.3862e-09 prot_A0A0X8HV47 [cytoplasm] + pmet_r_3283 [lipid particle] -> H+ [lipid particle] + oleate [lipid particle] + diglyceride (1-16:0, 2-18:1) [lipid particle]
   Genes: TGL3

688. TAG lipase (1-16:1, 2-18:1, 3-16:0), lipid particle (arm) (arm_r_3284)
   triglyceride (1-16:1, 2-18:1, 3-16:0) + H2O -> pmet_r_3284  (lipid particle)
   Genes: LDH1 or TGL4 or TGL3 or TGL5

689. TAG lipase (1-16:1, 2-18:1, 3-16:0), lipid particle (No1) (r_3284No1)
   4.3862e-09 prot_A0A120K287 [cytoplasm] + pmet_r_3284 [lipid particle] -> H+ [lipid particle] + palmitate [lipid particle] + diglyceride (1-16:1, 2-18:1) [lipid particle]
   Genes: LDH1

690. TAG lipase (1-16:1, 2-18:1, 3-16:0), lipid particle (No2) (r_3284No2)
   4.3862e-09 prot_A0A0X8HT89 [cytoplasm] + pmet_r_3284 [lipid particle] -> H+ [lipid particle] + palmitate [lipid particle] + diglyceride (1-16:1, 2-18:1) [lipid particle]
   Genes: TGL4

691. TAG lipase (1-16:1, 2-18:1, 3-16:0), lipid particle (No3) (r_3284No3)
   4.3862e-09 prot_A0A0X8HV47 [cytoplasm] + pmet_r_3284 [lipid particle] -> H+ [lipid particle] + palmitate [lipid particle] + diglyceride (1-16:1, 2-18:1) [lipid particle]
   Genes: TGL3

692. TAG lipase (1-16:1, 2-18:1, 3-16:1), lipid particle (arm) (arm_r_3285)
   triglyceride (1-16:1, 2-18:1, 3-16:1) + H2O -> pmet_r_3285  (lipid particle)
   Genes: LDH1 or TGL4 or TGL3 or TGL5

693. TAG lipase (1-16:1, 2-18:1, 3-16:1), lipid particle (No1) (r_3285No1)
   4.3862e-09 prot_A0A120K287 [cytoplasm] + pmet_r_3285 [lipid particle] -> H+ [lipid particle] + palmitoleate [lipid particle] + diglyceride (1-16:1, 2-18:1) [lipid particle]
   Genes: LDH1

694. TAG lipase (1-16:1, 2-18:1, 3-16:1), lipid particle (No2) (r_3285No2)
   4.3862e-09 prot_A0A0X8HT89 [cytoplasm] + pmet_r_3285 [lipid particle] -> H+ [lipid particle] + palmitoleate [lipid particle] + diglyceride (1-16:1, 2-18:1) [lipid particle]
   Genes: TGL4

695. TAG lipase (1-16:1, 2-18:1, 3-16:1), lipid particle (No3) (r_3285No3)
   4.3862e-09 prot_A0A0X8HV47 [cytoplasm] + pmet_r_3285 [lipid particle] -> H+ [lipid particle] + palmitoleate [lipid particle] + diglyceride (1-16:1, 2-18:1) [lipid particle]
   Genes: TGL3

696. TAG lipase (1-16:1, 2-18:1, 3-18:0), lipid particle (arm) (arm_r_3286)
   triglyceride (1-16:1, 2-18:1, 3-18:0) + H2O -> pmet_r_3286  (lipid particle)
   Genes: LDH1 or TGL4 or TGL3 or TGL5

697. TAG lipase (1-16:1, 2-18:1, 3-18:0), lipid particle (No1) (r_3286No1)
   4.3862e-09 prot_A0A120K287 [cytoplasm] + pmet_r_3286 [lipid particle] -> H+ [lipid particle] + stearate [lipid particle] + diglyceride (1-16:1, 2-18:1) [lipid particle]
   Genes: LDH1

698. TAG lipase (1-16:1, 2-18:1, 3-18:0), lipid particle (No2) (r_3286No2)
   4.3862e-09 prot_A0A0X8HT89 [cytoplasm] + pmet_r_3286 [lipid particle] -> H+ [lipid particle] + stearate [lipid particle] + diglyceride (1-16:1, 2-18:1) [lipid particle]
   Genes: TGL4

699. TAG lipase (1-16:1, 2-18:1, 3-18:0), lipid particle (No3) (r_3286No3)
   4.3862e-09 prot_A0A0X8HV47 [cytoplasm] + pmet_r_3286 [lipid particle] -> H+ [lipid particle] + stearate [lipid particle] + diglyceride (1-16:1, 2-18:1) [lipid particle]
   Genes: TGL3

700. TAG lipase (1-16:1, 2-18:1, 3-18:1), lipid particle (arm) (arm_r_3287)
   triglyceride (1-16:1, 2-18:1, 3-18:1) + H2O -> pmet_r_3287  (lipid particle)
   Genes: LDH1 or TGL4 or TGL3 or TGL5

701. TAG lipase (1-16:1, 2-18:1, 3-18:1), lipid particle (No1) (r_3287No1)
   4.3862e-09 prot_A0A120K287 [cytoplasm] + pmet_r_3287 [lipid particle] -> H+ [lipid particle] + oleate [lipid particle] + diglyceride (1-16:1, 2-18:1) [lipid particle]
   Genes: LDH1

702. TAG lipase (1-16:1, 2-18:1, 3-18:1), lipid particle (No2) (r_3287No2)
   4.3862e-09 prot_A0A0X8HT89 [cytoplasm] + pmet_r_3287 [lipid particle] -> H+ [lipid particle] + oleate [lipid particle] + diglyceride (1-16:1, 2-18:1) [lipid particle]
   Genes: TGL4

703. TAG lipase (1-16:1, 2-18:1, 3-18:1), lipid particle (No3) (r_3287No3)
   4.3862e-09 prot_A0A0X8HV47 [cytoplasm] + pmet_r_3287 [lipid particle] -> H+ [lipid particle] + oleate [lipid particle] + diglyceride (1-16:1, 2-18:1) [lipid particle]
   Genes: TGL3

704. TAG lipase (1-18:0, 2-18:1, 3-16:0), lipid particle (arm) (arm_r_3288)
   triglyceride (1-18:0, 2-18:1, 3-16:0) + H2O -> pmet_r_3288  (lipid particle)
   Genes: LDH1 or TGL4 or TGL3 or TGL5

705. TAG lipase (1-18:0, 2-18:1, 3-16:0), lipid particle (No1) (r_3288No1)
   4.3862e-09 prot_A0A120K287 [cytoplasm] + pmet_r_3288 [lipid particle] -> H+ [lipid particle] + palmitate [lipid particle] + diglyceride (1-18:0, 2-18:1) [lipid particle]
   Genes: LDH1

706. TAG lipase (1-18:0, 2-18:1, 3-16:0), lipid particle (No2) (r_3288No2)
   4.3862e-09 prot_A0A0X8HT89 [cytoplasm] + pmet_r_3288 [lipid particle] -> H+ [lipid particle] + palmitate [lipid particle] + diglyceride (1-18:0, 2-18:1) [lipid particle]
   Genes: TGL4